Protoporphyrin-IX biosynthesis in Sphingomonas panacisoli

Class: Porphyrin-containing compound metabolism. Proteins placed by automatic annotation (unreviewed entries).

Sub-pathway: 5-aminolevulinate from glycine
Step 1 of 1: 5-aminolevulinate synthase (EC 2.3.1.37). Genes: hemA (FPZ24_16545, A0A5B8LMQ9)
  succinyl-CoA + glycine + H(+) = 5-aminolevulinate + CO2 + CoA [RHEA:12921]

Sub-pathway: coproporphyrinogen-III from 5-aminolevulinate
Step 1 of 4: porphobilinogen synthase (EC 4.2.1.24). Genes: hemB (FPZ24_07195, A0A5B8LG79)
  2 5-aminolevulinate = porphobilinogen + 2 H2O + H(+) [RHEA:24064]
Step 2 of 4: hydroxymethylbilane synthase (EC 2.5.1.61). Genes: hemC (FPZ24_16655, A0A5B8LL16)
  4 porphobilinogen + H2O = hydroxymethylbilane + 4 NH4(+) [RHEA:13185]
Step 4 of 4: uroporphyrinogen decarboxylase (EC 4.1.1.37). Genes: hemE (FPZ24_16390, A0A5B8LMF3)
  uroporphyrinogen III + 4 H(+) = coproporphyrinogen III + 4 CO2 [RHEA:19865]

Sub-pathway: protoporphyrin-IX from protoporphyrinogen-IX
Step 1 of 1. Genes: FPZ24_16385 (A0A5B8LMM8)
  protoporphyrinogen IX + 3 A = protoporphyrin IX + 3 AH2 [RHEA:62000]
